Amino acid metabolism > pyruvate group amino acid biosynthesis
Arabidopsis thaliana, MapMan bin assignment (MapMan store resource 532)

Identifier: 4.3
Parent bin: Amino acid metabolism
Child terms with annotated genes: Amino acid metabolism > pyruvate group amino acid biosynthesis > alanine (2); Amino acid metabolism > pyruvate group amino acid biosynthesis > pyruvate-derived amino acids (21)

Amino acid metabolism > pyruvate group amino acid biosynthesis > alanine (2):
- AlaAT1 (alanine aminotransferas)
- ALAAT2 (alanine aminotransferase 2)

Amino acid metabolism > pyruvate group amino acid biosynthesis > pyruvate-derived amino acids (21):
AT1G10780, AT1G50110, AT2G31810, AT2G43090, AT3G23940, AT3G58610, BCAT-1, BCAT-2, BCAT3, BCAT4, BCAT7, CSR1, IIL1, IMD1, IMD2, IMD3, IMS1, IPMI1, IPMI2, MAML-4, VAT1
